A KEGG organism pathway
Organism: Acinonyx jubatus (cheetah) (Eukaryotes > Animals > Mammals > Carnivora)
Projected from a reference pathway through KEGG orthologs, so not all of it need apply to this organism.

Reaction sequence 1:
1. [Protein]-L-serine + UDP-N-acetyl-D-galactosamine => Tn antigen. UDP-N-acetyl-D-galactosamine + [Protein]-L-serine <=> UDP + Tn antigen (R05907, EC 2.4.1.41). Catalysed by polypeptide N-acetylgalactosaminyltransferase: GALNT2 (106984120), GALNT10 (106967638), GALNT14 (106967925), GALNT13 (106979024), GALNT5 (106979101), GALNT4 (106976580), GALNT6 (106969208), GALNT18 (106971837), GALNT9 (106979518), GALNT3 (106982890), GALNT16 (106971542), GALNT12 (106972040), GALNT1 (106984127), GALNT15 (106971612), GALNT17 (106972867), GALNT7 (106976788), GALNTL6 (106976790), GALNTL5 (106984463), GALNT11 (106984464).
2. Tn antigen => Thomsen-Friedenreich antigen. UDP-D-galactose + Tn antigen <=> UDP + Thomsen-Friedenreich antigen (R05908, EC 2.4.1.122). Catalysed by glycoprotein-N-acetylgalactosamine 3-beta-galactosyltransferase: C1GALT1 (106970015); C1GALT1-specific chaperone 1: C1GALT1C1L (106976946), C1GALT1C1 (106986123).
3. Thomsen-Friedenreich antigen => (Gal)1 (GalNAc)1 (GlcNAc)1 (Ser/Thr)1. UDP-N-acetyl-D-glucosamine + Thomsen-Friedenreich antigen <=> UDP + G00025 (R05912, EC 2.4.1.102). Catalysed by beta-1,3-galactosyl-O-glycosyl-glycoprotein beta-1,6-N-acetylglucosaminyltransferase: GCNT1 (106975313); N-acetylglucosaminyltransferase 3, mucin type: GCNT3 (106973777); beta-1,6-N-acetylglucosaminyltransferase 4: GCNT4 (106974840).
4. From the product of step 1: Tn antigen => (GalNAc)1 (GlcNAc)1 (Ser/Thr)1. UDP-N-acetyl-D-glucosamine + Tn antigen <=> UDP + G00028 (R05909, EC 2.4.1.147). Catalysed by acetylgalactosaminyl-O-glycosyl-glycoprotein beta-1,3-N-acetylglucosaminyltransferase: B3GNT6 (113593724).
5. (GalNAc)1 (GlcNAc)1 (Ser/Thr)1 => (GalNAc)1 (GlcNAc)2 (Ser/Thr)1. UDP-N-acetyl-D-glucosamine + G00028 <=> UDP + G00029 (R05915, EC 2.4.1.148). Catalysed by N-acetylglucosaminyltransferase 3, mucin type: GCNT3.
6. From the product of step 1: Tn antigen => (GalNAc)1 (GlcNAc)1 (Ser/Thr)1. UDP-N-acetyl-D-glucosamine + Tn antigen <=> UDP + G00031 (R05910, EC 2.4.1.102). Catalysed by beta-1,3-galactosyl-O-glycosyl-glycoprotein beta-1,6-N-acetylglucosaminyltransferase: GCNT1.

Further reactions:
  Tn antigen => Sialyl-Tn antigen. CMP-N-acetylneuraminate + Tn antigen <=> CMP + Sialyl-Tn antigen (R05911, EC 2.4.3.3). Catalysed by alpha-N-acetylgalactosaminide alpha-2,6-sialyltransferase (sialyltransferase 7A): ST6GALNAC1 (106987766).
  Thomsen-Friedenreich antigen => Sialyl T antigen. CMP-N-acetylneuraminate + Thomsen-Friedenreich antigen <=> CMP + Sialyl T antigen (R05913, EC 2.4.3.4). Catalysed by beta-galactoside alpha-2,3-sialyltransferase (sialyltransferase 4A): ST3GAL1 (106971497); beta-galactoside alpha-2,3-sialyltransferase (sialyltransferase 4B): ST3GAL2 (106986781).
  Sialyl T antigen => (Gal)1 (GalNAc)1 (Neu5Ac)2 (Ser/Thr)1. CMP-N-acetylneuraminate + Sialyl T antigen <=> CMP + G00027 (R05914, EC 2.4.3.3, 2.4.3.7). Catalysed by N-acetylgalactosaminide alpha-2,6-sialyltransferase (sialyltransferase 7C): ST6GALNAC3 (113599298); N-acetylgalactosaminide alpha-2,6-sialyltransferase (sialyltransferase 7D): ST6GALNAC4 (106966292); alpha-N-acetylgalactosaminide alpha-2,6-sialyltransferase (sialyltransferase 7A): ST6GALNAC1; alpha-N-acetylgalactosaminide alpha-2,6-sialyltransferase (sialyltransferase 7B): ST6GALNAC2 (106987765).
  Thomsen-Friedenreich antigen => (Gal)1 (GalNAc)1 (Neu5Ac)1 (Ser/Thr)1. CMP-N-acetylneuraminate + Thomsen-Friedenreich antigen <=> CMP + G10794 (R12704, EC 2.4.3.3). Catalysed by alpha-N-acetylgalactosaminide alpha-2,6-sialyltransferase (sialyltransferase 7A): ST6GALNAC1; alpha-N-acetylgalactosaminide alpha-2,6-sialyltransferase (sialyltransferase 7B): ST6GALNAC2.
  Thomsen-Friedenreich antigen => (Gal)1 (GalNAc)1 (GlcNAc)1 (Ser/Thr)1. UDP-N-acetyl-D-glucosamine + Thomsen-Friedenreich antigen <=> UDP + G13153 (R12705). Catalysed by beta-1,3-N-acetylglucosaminyltransferase 3: B3GNT3 (106969093).
  (GalNAc)1 (GlcNAc)1 (Ser/Thr)1 => (Gal)1 (GalNAc)1 (GlcNAc)1 (Ser/Thr)1. UDP-D-galactose + G00031 <=> UDP + G00032 (R07628, EC 2.4.1.-). Catalysed by beta-1,4-galactosyltransferase 5: B4GALT5 (106986025).

Compounds on the reference map, across all species:
[Protein]-L-serine; Tn antigen; Thomsen-Friedenreich antigen; (Gal)1 (GalNAc)1 (GlcNAc)1 (Ser/Thr)1; Sialyl T antigen; (Gal)1 (GalNAc)1 (Neu5Ac)2 (Ser/Thr)1; (GalNAc)1 (GlcNAc)1 (Ser/Thr)1; (GalNAc)1 (GlcNAc)2 (Ser/Thr)1; (GalNAc)2 (Ser/Thr)1; (GalNAc)1 (GlcNAc)1 (Ser/Thr)1; (Gal)1 (GalNAc)1 (GlcNAc)1 (Ser/Thr)1; (GalNAc)2 (Ser/Thr)1; (Gal)1 (GalNAc)1 (Ser/Thr)1; Sialyl-Tn antigen; UDP-N-acetyl-D-galactosamine; (Gal)1 (GalNAc)1 (Neu5Ac)1 (Ser/Thr)1; (Gal)1 (GalNAc)1 (GlcNAc)1 (Ser/Thr)1

Name of this pathway: Mucin type O-glycan biosynthesis - Acinonyx jubatus (cheetah)
KEGG pathway aju00512
Class: Metabolism > Glycan biosynthesis and metabolism

O-glycans are a class of glycans that modify serine or threonine residues of proteins. Biosynthesis of O-glycans starts from the transfer of N-acetylgalactosamine (GalNAc) to serine or threonine. The first GalNAc may be extended with sugars including galactose, N-acetylglucosamine, fucose, or sialic acid, but not mannose, glucose, or xylose. Depending on the sugars added, there are four common O-glycan core structures, cores 1 through 4, and an additional four, cores 5 though 8. Mucins are highly O-glycosylated glycoproteins ubiquitous in mucous secretions on cell surfaces and in body fluids. Mucin O-glycans can be branched, and many sugars or groups of sugars are antigenic. Important modifications of mucin O-glycans include O-acetylation of sialic acid and O-sulfation of galactose and N-acetylglucosamine.

Modules complete in this genome:
  O-glycan biosynthesis, mucin type core (M00056)

Related pathways:
  Glycosaminoglycan biosynthesis - keratan sulfate
